A KEGG organism pathway
Organism: Embiotoca jacksoni (black perch) (Eukaryotes > Animals > Fishes > other Teleostei)
Genes are placed on KEGG's reference pathway by orthology. The organism may not use every step.

Interactions and regulation (reference wiring, genes placed by orthology):
  ptch1 inhibits smo.
  smurf2/smurf1/138208800 [SMURF] activates ptch1.
  stk36 inhibits sufu.
  grk6 group (grk6, grk4, grk5, grk5l) activates smo by phosphorylation.
  prkacaa group (prkacaa, prkacba, prkacbb, 138209658 [PKA]) activates smo by phosphorylation.
  csnk1a1 group (csnk1a1, csnk1g2b, csnk1g1, csnk1e, 138212723 [CSNK1G], 138198229 [CSNK1E]) activates smo by phosphorylation.

Genes:
  gsk3ba (138200971): (RefSeq) glycogen synthase kinase-3 beta isoform X1 [K03083; EC 2.7.11.26]
  skp1 (138213649): S-phase kinase-associated protein 1 [K03094]
  138193885: cullin 1 [K03347]
  fbxw11a (138211084): F-box and WD-40 domain protein 1/11 [K03362]
  rbx1 (138198259): (RefSeq) E3 ubiquitin-protein ligase RBX1 [K03868; EC 2.3.2.32]
  cul3b (138197178): cullin 3 [K03869]
  138202890: cullin 3 [K03869]
  prkacaa (138197916): (RefSeq) protein kinase, cAMP-dependent, catalytic, alpha, genome duplicate a isoform X1 [K04345; EC 2.7.11.11]
  prkacba (138198539): (RefSeq) protein kinase, cAMP-dependent, catalytic, beta a isoform X1 [K04345; EC 2.7.11.11]
  prkacbb (138203011): (RefSeq) protein kinase, cAMP-dependent, catalytic, beta b isoform X1 [K04345; EC 2.7.11.11]
  138209658: cAMP-dependent protein kinase catalytic subunit alpha [K04345; EC 2.7.11.11]
  bmp4 (138200082): bone morphogenetic protein 4 [K04662]
  smurf2 (138198189): (RefSeq) E3 ubiquitin-protein ligase SMURF2 [K04678; EC 2.3.2.26]
  smurf1 (138198279): (RefSeq) E3 ubiquitin-protein ligase SMURF1 isoform X1 [K04678; EC 2.3.2.26]
  138208800: E3 ubiquitin-protein ligase SMURF2-like [K04678; EC 2.3.2.26]
  ptch1 (138191509): patched 1 [K06225]
  smo (138207596): smoothened [K06226]
  stk36 (138196501): (RefSeq) serine\/threonine-protein kinase 36 [K06228; EC 2.7.11.1]
  sufu (138195385): suppressor of fused [K06229]
  grk6 (138195667): (RefSeq) G protein-coupled receptor kinase 6 [K08291; EC 2.7.11.16]
  grk4 (138208236): (RefSeq) G protein-coupled receptor kinase 4 isoform X1 [K08291; EC 2.7.11.16]
  grk5 (138208532): (RefSeq) G protein-coupled receptor kinase 5 isoform X1 [K08291; EC 2.7.11.16]
  grk5l (138215915): (RefSeq) G protein-coupled receptor kinase 5 isoform X1 [K08291; EC 2.7.11.16]
  csnk1a1 (138215517): (RefSeq) casein kinase I isoform X1 [K08957; EC 2.7.11.1]
  csnk1g2b (138200503): (RefSeq) casein kinase I isoform X1 [K08958; EC 2.7.11.1]
  csnk1g1 (138207998): (RefSeq) casein kinase I isoform X1 [K08958; EC 2.7.11.1]
  138212723: casein kinase I-like isoform X1 [K08958; EC 2.7.11.1]
  138198229: casein kinase I [K08960; EC 2.7.11.1]
  csnk1e (138202214): (RefSeq) casein kinase I [K08960; EC 2.7.11.1]
  spopla (138201331): speckle-type POZ protein [K10523]
  138201975: speckle-type POZ protein [K10523]
  spop (138207822): speckle-type POZ protein [K10523]
  hhat (138195172): protein-cysteine N-palmitoyltransferase HHAT [K24678; EC 2.3.1.-]
  disp1 (138203673): protein dispatched 1 [K24680]

The pathway described above: Hedgehog signaling pathway - fly - Embiotoca jacksoni (black perch)
KEGG pathway eja04341
Class: Environmental Information Processing > Signal transduction
